Organism: Odoribacter splanchnicus DSM 20712. Proteins placed by automatic annotation (unreviewed entries).

Sub-pathway: 2-hydroxy-3-oxobutyl phosphate from D-ribulose 5-phosphate
Step 1 of 1: 3,4-dihydroxy-2-butanone-4-phosphate synthase (EC 4.1.99.12); GTP cyclohydrolase II (EC 3.5.4.25). Genes: ribBA (Odosp_3472, F9ZB88)
  D-ribulose 5-phosphate = (2S)-2-hydroxy-3-oxobutyl phosphate + formate + H(+) [RHEA:18457]
  GTP + 4 H2O = 2,5-diamino-6-hydroxy-4-(5-phosphoribosylamino)-pyrimidine + formate + 2 phosphate + 3 H(+) [RHEA:23704]

Sub-pathway: 5-amino-6-(D-ribitylamino)uracil from GTP
Step 2 of 4: diaminohydroxyphosphoribosylaminopyrimidine deaminase (EC 3.5.4.26); 5-amino-6-(5-phosphoribosylamino)uracil reductase (EC 1.1.1.193). Genes: Odosp_3470 (F9ZB86)
  2,5-diamino-6-hydroxy-4-(5-phosphoribosylamino)-pyrimidine + H2O + H(+) = 5-amino-6-(5-phospho-D-ribosylamino)uracil + NH4(+) [RHEA:21868]
  5-amino-6-(5-phospho-D-ribitylamino)uracil + NADP(+) = 5-amino-6-(5-phospho-D-ribosylamino)uracil + NADPH + H(+) [RHEA:17845]

Sub-pathway: riboflavin from 2-hydroxy-3-oxobutyl phosphate and 5-amino-6-(D-ribitylamino)uracil
Step 1 of 2: 6,7-dimethyl-8-ribityllumazine synthase (EC 2.5.1.78). Genes: ribH (Odosp_3473, F9ZB89)
  (2S)-2-hydroxy-3-oxobutyl phosphate + 5-amino-6-(D-ribitylamino)uracil = 6,7-dimethyl-8-(1-D-ribityl)lumazine + phosphate + 2 H2O + H(+) [RHEA:26152]

Pathway: riboflavin biosynthesis (cofactor biosynthesis) in Odoribacter splanchnicus DSM 20712.
